tRNA modification in Ignicoccus hospitalis KIN4I

Genome GCF_000017945.1 (Crenarchaeota); 32 of 67 orthologous groups present.

- MiaB, tRNA A37 methylthiotransferase MiaB (COG0621; EC 2.8.4.3): IGNI_RS07370 (WP_012123559.1, 423 aa)
  N(6)-dimethylallyladenosine(37) in tRNA + (sulfur carrier)-SH + AH2 + 2 S-adenosyl-L-methionine = 2-methylsulfanyl-N(6)-dimethylallyladenosine(37) in tRNA + (sulfur carrier)-H + 5'-deoxyadenosine + L-methionine + A + S-adenosyl-L-homocysteine + 2 H(+)
- TsaC, tRNA A37 threonylcarbamoyladenosine synthetase subunit TsaC/SUA5/YrdC (COG0009; EC 2.7.7.87): IGNI_RS01930 (WP_011998408.1, 202 aa)
  L-threonine + hydrogencarbonate + ATP = L-threonylcarbamoyladenylate + diphosphate + H2O
- TsaD, tRNA A37 threonylcarbamoyltransferase TsaD (COG0533; EC 2.3.1.234): IGNI_RS01375 (WP_011998302.1, 329 aa)
  L-threonylcarbamoyladenylate + adenosine(37) in tRNA = N(6)-L-threonylcarbamoyladenosine(37) in tRNA + AMP + H(+)
- Bud32, tRNA A37 threonylcarbamoyltransferase component Bud32 (COG3642): IGNI_RS00935 (WP_011998214.1, 204 aa), IGNI_RS05910 (WP_012123290.1, 208 aa)
- Pcc1, tRNA A37 threonylcarbamoyladenosine modification (KEOPS) complex,  Pcc1 subunit (COG2892): IGNI_RS04100 (WP_012122941.1, 79 aa)
- Trm11, tRNA G10 N-methylase Trm11 (COG1041; EC 2.1.1.214): IGNI_RS03220 (WP_052570029.1, 312 aa)
  guanosine(10) in tRNA + S-adenosyl-L-methionine = N(2)-methylguanosine(10) in tRNA + S-adenosyl-L-homocysteine + H(+)
- QueC, 7-cyano-7-deazaguanine synthase (queuosine biosynthesis) (COG0603; EC 6.3.4.20): IGNI_RS04475 (WP_012123013.1, 260 aa)
  7-carboxy-7-carbaguanine + NH4(+) + 2 ATP = 7-cyano-7-carbaguanine + 2 AMP + 2 diphosphate + 2 H(+)
- QueD, 6-pyruvoyl-tetrahydropterin synthase (COG0720; EC 4.1.2.50): IGNI_RS04015 (WP_012122925.1, 150 aa)
  7,8-dihydroneopterin 3'-triphosphate + H2O = 6-carboxy-5,6,7,8-tetrahydropterin + triphosphate + acetaldehyde + 2 H(+)
- QueE, 7-carboxy-7-deazaguanine synthase NrdG/QueE (COG0602; EC:4.3.99.3): IGNI_RS01190 (WP_011998265.1, 218 aa)
  6-carboxy-5,6,7,8-tetrahydropterin + H(+) = 7-carboxy-7-carbaguanine + NH4(+)
- CCA1, tRNA nucleotidyltransferase (CCA-adding enzyme) (COG1746; EC 2.7.7.72): IGNI_RS04385 (WP_012122995.1, 436 aa)
  a tRNA precursor + 2 CTP + ATP = a tRNA with a 3' CCA end + 3 diphosphate
- Gcd14, tRNA A58 N-methylase Trm61 (COG2519; EC 2.1.1.220): IGNI_RS05820 (WP_012123272.1, 251 aa)
  adenosine(58) in tRNA + S-adenosyl-L-methionine = N(1)-methyladenosine(58) in tRNA + S-adenosyl-L-homocysteine + H(+)
- Pus10, tRNA U54 and U55 pseudouridine synthase Pus10 (COG1258; EC 5.4.99.25): IGNI_RS01770 (WP_011998377.1, 427 aa)
  uridine(55) in tRNA = pseudouridine(55) in tRNA
- SEN2, tRNA splicing endonuclease subunit SEN34 (COG1676; EC 4.6.1.16): IGNI_RS00040 (WP_187145969.1, 192 aa), IGNI_RS00630 (WP_011998156.1, 180 aa)
  pretRNA = a 3'-half-tRNA molecule with a 5'-OH end + a 5'-half-tRNA molecule with a 2',3'-cyclic phosphate end + an intron with a 2',3'-cyclic phosphate and a 5'-hydroxyl terminus
- Tan1, tRNA(Ser,Leu) C12 N-acetylase TAN1, contains THUMP domain (COG1818): IGNI_RS02330 (WP_052569946.1, 175 aa), IGNI_RS06895 (WP_012123475.1, 372 aa)
- Tgt, Queuine/archaeosine tRNA-ribosyltransferase (COG0343; EC 2.4.2.29): IGNI_RS02475 (WP_011998513.1, 510 aa)
  7-aminomethyl-7-carbaguanine + guanosine(34) in tRNA = 7-aminomethyl-7-carbaguanosine(34) in tRNA + guanine
- Thg1, tRNA(His) 5'-end guanylyltransferase (COG4021; EC 2.7.7.79): IGNI_RS02510 (WP_083756881.1, 171 aa)
  a 5'-end ribonucleotide-tRNA(His) + GTP + ATP + H2O = a 5'-end phospho-guanosine-ribonucleotide-tRNA(His) + AMP + 2 diphosphate + H(+)
- TiaS, tRNA(Ile2) C34 agmatinyltransferase TiaS (COG1571; EC 6.3.4.22): IGNI_RS01600 (WP_011998344.1, 397 aa)
  cytidine(34) in tRNA(Ile2) + agmatine + ATP + H2O = 2-agmatinylcytidine(34) in tRNA(Ile2) + AMP + 2 phosphate + 2 H(+)
- TilS, tRNA(Ile)-lysidine synthase TilS/MesJ or tRNA-C32 2-thiocytidine synthase TtcA (COG0037; EC 6.3.4.19;EC 2.8.1.-): IGNI_RS02615 (WP_011998541.1, 304 aa), IGNI_RS03660 (WP_011998741.1, 383 aa)
  cytidine(34) in tRNA(Ile2) + L-lysine + ATP = lysidine(34) in tRNA(Ile2) + AMP + diphosphate + H(+)
- TmcA, tRNA(Met) C34 N-acetyltransferase TmcA (COG1444; EC 2.3.1.193): IGNI_RS00675 (WP_011998165.1, 811 aa), IGNI_RS05745 (WP_012123258.1, 619 aa)
  cytidine(34) in elongator tRNA(Met) + acetyl-CoA + ATP + H2O = N(4)-acetylcytidine(34) in elongator tRNA(Met) + ADP + phosphate + CoA + H(+)
- Trm4, tRNA-C34 or C48 C5-methylase Trm4/Trm9 (COG0144; EC:2.1.1.229;EC 2.1.1.-): IGNI_RS00370 (WP_011998103.1, 326 aa), IGNI_RS04635 (WP_052570164.1, 376 aa), IGNI_RS06875 (WP_187145965.1, 393 aa)
  5-(carboxymethyl)uridine(34) in tRNA + S-adenosyl-L-methionine = 5-(2-methoxy-2-oxoethyl)uridine(34) in tRNA + S-adenosyl-L-homocysteine
- Trm5, tRNA-G37 N-methylase Trm5 (COG2520; EC 2.1.1.228): IGNI_RS01650 (WP_238374107.1, 320 aa), IGNI_RS04840 (WP_012123085.1, 300 aa)
  guanosine(37) in tRNA + S-adenosyl-L-methionine = N(1)-methylguanosine(37) in tRNA + S-adenosyl-L-homocysteine + H(+)
- TrmJ, tRNA-C32,U32 (ribose-2'-O)-methylase TrmJ or a related methyltransferase (COG0565; EC 2.1.1.200): IGNI_RS00665 (WP_011998163.1, 228 aa)
  (1) cytidine(32) in tRNA + S-adenosyl-L-methionine = 2'-O-methylcytidine(32) in tRNA + S-adenosyl-L-homocysteine + H(+). (2) uridine(32) in tRNA + S-adenosyl-L-methionine = 2'-O-methyluridine(32) in tRNA + S-adenosyl-L-homocysteine + H(+)
- Dcm, tRNA-C38 C5-methylase DNMT2/TRDMT1 (COG0270; EC 2.1.1.204): IGNI_RS05790 (WP_012123266.1, 315 aa)
  cytidine(38) in tRNA + S-adenosyl-L-methionine = 5-methylcytidine(38) in tRNA + S-adenosyl-L-homocysteine + H(+)
- TrmR, tRNA 5-hydroxyU34 O-methylase TrmR/YrrM (COG4122; EC 2.1.1.-): IGNI_RS04820 (WP_012123081.1, 185 aa)
- TrmY, tRNA pseudouridine-54 N-methylase (COG1901; EC 2.1.1.257): IGNI_RS01505 (WP_011998326.1, 189 aa), IGNI_RS05425 (WP_052570223.1, 143 aa)
  pseudouridine(54) in tRNA + S-adenosyl-L-methionine = N(1)-methylpseudouridine(54) in tRNA + S-adenosyl-L-homocysteine + H(+)
- Trm1, tRNA-G26 N,N-dimethylase Trm1 (COG1867; EC 2.1.1.216): IGNI_RS06090 (WP_012123325.1, 386 aa)
  guanosine(26) in tRNA + 2 S-adenosyl-L-methionine = N(2)-dimethylguanosine(26) in tRNA + 2 S-adenosyl-L-homocysteine + 2 H(+)
- Trm10, tRNA (A,G)9-N-methylase TRM10 (COG2419; EC 2.1.1.218): IGNI_RS03730 (WP_187145928.1, 334 aa)
  adenosine(9) in tRNA + S-adenosyl-L-methionine = N(1)-methyladenosine(9) in tRNA + S-adenosyl-L-homocysteine + H(+)
- Trm14, tRNA-G6 N2-methylase Trm14 (COG0116; EC 2.1.1.256): IGNI_RS04215 (WP_052570130.1, 330 aa)
  guanosine(6) in tRNA + S-adenosyl-L-methionine = N(2)-methylguanosine(6) in tRNA + S-adenosyl-L-homocysteine + H(+)
- TruB, tRNA-U55 pseudouridine synthase TruB (COG0130; EC 5.4.99.25): IGNI_RS04755 (WP_012123068.1, 349 aa)
  uridine(55) in tRNA = pseudouridine(55) in tRNA
- TruD, tRNA(Glu) U13 pseudouridine synthase TruD (COG0585; EC 5.4.99.27): IGNI_RS06485 (WP_012123400.1, 345 aa)
  uridine(13) in tRNA = pseudouridine(13) in tRNA
- Tyw1, Wyosine [tRNA(Phe)-imidazoG37] synthetase (COG0731; EC 4.1.3.44): IGNI_RS07435 (WP_238374092.1, 345 aa)
  N(1)-methylguanosine(37) in tRNA(Phe) + pyruvate + S-adenosyl-L-methionine = 4-demethylwyosine(37) in tRNA(Phe) + 5'-deoxyadenosine + L-methionine + CO2 + H2O
- Tyw3, tRNA(Phe) wybutosine-synthesizing methylase Tyw3 (COG1590; EC 2.1.1.282): IGNI_RS05145 (WP_012123143.1, 198 aa), IGNI_RS05405 (WP_012123192.1, 227 aa)
  4-demethyl-7-[(3S)-3-amino-3-carboxypropyl]wyosine(37) in tRNA(Phe) + S-adenosyl-L-methionine = 7-[(3S)-3-amino-3-carboxypropyl]wyosine(37) in tRNA(Phe) + S-adenosyl-L-homocysteine + H(+)
Not found in this genome: DusA (COG0042), MiaA (COG0324), MiaE (COG4445), TsaB (COG1214), TsaE (COG0802), TcdA (COG1179), TrmB (COG0220), TrmD (COG0336), MnmA (COG0482), MnmC (COG4121), MnmE (COG0486), MnmG (COG0445), PcnB (COG0617), QueA (COG0809), QueFC (COG0780), QueG (COG1600), Cgi121 (COG1617), SelU (COG2603), SpoU (COG0566), TadA (COG0590), RluF (COG1187), TmcAL (COG1323), Trl1 (COG5324), Trm7 (COG0293), TrmA (COG2265), TrmFO (COG1206), CmoB (COG0500), CmoM (COG2227), TapT (COG1187), TrmK (COG2384), TrmL (COG0219), TrmN6 (COG4123), TrmO (COG1720), TruA (COG0101),  (COG2117)
